Fatty Acid Degradation in Nostoc calcicola FACHB 389
Subsystem of EMBL GEMs Nostoc calcicola FACHB 389, a genome-scale metabolic model of Nostoc calcicola FACHB 389. It holds 3 reactions and 5 genes.
The model file names no subsystems; reactions are grouped by the subsystem or pathway that their identifiers have in BiGG, VMH, KEGG or MetaCyc, so a group may be only a fragment of its pathway.

1. Acyl-CoA dehydrogenase (butanoyl-CoA), EC 1.3.99.2
   Crotonoyl-CoA + H+ + NADH => Butanoyl-CoA + NAD+  (cytosol)
   Genes: WP_073638961.1 or WP_073644925.1 or WP_073645377.1

2. Acyl-CoA dehydrogenase (hexanoyl-CoA), EC 1.3.1.44
   H+ + Trans-Hex-2-enoyl-CoA + NADH => Hexanoyl-CoA (n-C6:0CoA) + NAD+  (cytosol)
   Genes: WP_073638961.1 or WP_073644925.1

3. Fatty acid  CoA ligase  tetradecanoate
   ATP + CoA + Tetradecanoate (n-C14:0) => AMP + Diphosphate + Tetradecanoyl-CoA (n-C14:0CoA)  (cytosol)
   Genes: WP_073639093.1 or WP_073640849.1